A KEGG organism pathway
Organism: Geotalea uraniireducens (Prokaryotes > Bacteria > Thermodesulfobacteriota > Geotalea)
The steps and any description are KEGG's general ones. This genome's genes are matched to them by orthology.

Reactions
- 1D-myo-Inositol 3-phosphate => myo-Inositol. 1D-myo-Inositol 3-phosphate + H2O <=> myo-Inositol + Orthophosphate (R01187, EC 3.1.3.25). Catalysed by myo-inositol-1(or 4)-monophosphatase: Gura_3355.
- Inositol 1-phosphate => myo-Inositol. Inositol 1-phosphate + H2O <=> myo-Inositol + Orthophosphate (R01185, EC 3.1.3.25). Catalysed by myo-inositol-1(or 4)-monophosphatase: Gura_3355.
- Glycerone phosphate => D-Glyceraldehyde 3-phosphate. D-Glyceraldehyde 3-phosphate <=> Glycerone phosphate (R01015, EC 5.3.1.1). Catalysed by triosephosphate isomerase (TIM): Gura_2059.
- myo-Inositol 4-phosphate => myo-Inositol. myo-Inositol 4-phosphate + H2O <=> myo-Inositol + Orthophosphate (R01186, EC 3.1.3.25). Catalysed by myo-inositol-1(or 4)-monophosphatase: Gura_3355.
- D-Glucose 6-phosphate <=> 1D-myo-Inositol 3-phosphate (R07324, EC 5.5.1.4). Catalysed by myo-inositol-1-phosphate synthase: Gura_2530.

The pathway described above: Inositol phosphate metabolism - Geotalea uraniireducens
KEGG pathway gur00562
Class: Metabolism > Carbohydrate metabolism
